EMBL GEMs Chondromyces crocatus Cm c5: Oxidative Phosphorylation
Organism: Chondromyces crocatus Cm c5
14 reactions and 18 genes.
The model file names no subsystems; reactions are grouped by the subsystem or pathway that their identifiers have in BiGG, VMH, KEGG or MetaCyc, so a group may be only a fragment of its pathway.

- ATP [cytosol] + H2O [cytosol] + Calcium [extracellular space] → ADP [cytosol] + Calcium [cytosol] + H+ [cytosol] + Phosphate [cytosol]. Calcium transport via ABC system (EC 3.6.3.8), encoded by WP_082362543.1.
- Ubiquinone-8 [cytosol] + D-Glucose [periplasm] + H2O [periplasm] → Ubiquinol-8 [cytosol] + D-Gluconate [periplasm] + H+ [periplasm]. Glucose dehydrogenase (ubiquinone-8 as acceptor) (periplasm), encoded by WP_050435366.1.
- H+ + Menaquinone 8 + NADH → Menaquinol 8 + NAD+ in the cytosol. NADH dehydrogenase (menaquinone-8 & 0 protons), encoded by WP_050432823.1 or WP_082362441.1.
- H+ + NADH + Ubiquinone-8 → NAD+ + Ubiquinol-8 in the cytosol. NADH dehydrogenase (ubiquinone-8 ), encoded by WP_082362441.1.
- H+ + NADPH + Ubiquinone-8 → NADP+ + Ubiquinol-8 in the cytosol. NADPH Quinone Reductase (Ubiquinone-8), encoded by WP_050433181.1.
- H+ + Menaquinone 8 + NADPH → Menaquinol 8 + NADP+ in the cytosol. NADPH Quinone Reductase (Menaquinone-8), encoded by WP_050432823.1.
- NAD+ + NADPH → NADH + NADP+ in the cytosol. NAD transhydrogenase (EC 1.6.1.3), encoded by WP_050431192.1 or (WP_050429611.1 and WP_050435751.1).
- H+ + NADPH + Ubiquinone → NADP+ + Ubiquinol in the cytosol. QRr, encoded by WP_050429469.1.
- FADH2 + Ubiquinone-8 → FAD + Ubiquinol-8 in the cytosol. Succinate dehyrdogenase, encoded by WP_050428828.1 and WP_050428829.1 and WP_050435658.1.
- NADH [cytosol] + NADP+ [cytosol] + 2 H+ [extracellular space] → 2 H+ [cytosol] + NAD+ [cytosol] + NADPH [cytosol]. NAD(P) transhydrogenase (EC 1.6.1.1), encoded by WP_050429611.1 and WP_050435751.1.
- NADH [cytosol] + NADP+ [cytosol] + 2 H+ [periplasm] → 2 H+ [cytosol] + NAD+ [cytosol] + NADPH [cytosol]. NAD(P) transhydrogenase (periplasm) (EC 1.6.1.1), encoded by WP_050429611.1 and WP_050435751.1.
- H+ + NADPH + Oxidized thioredoxin → NADP+ + Reduced thioredoxin in the cytosol. Thioredoxin reductase (NADPH) (EC 1.8.1.9), encoded by WP_050428844.1 or WP_050433516.1 or WP_050433568.1 or WP_050434456.1 or WP_050435855.1 or (WP_050428844.1 and WP_050429861.1) or (WP_050428844.1 and WP_050433568.1).
- 2-Demethylmenaquinol 8 [cytosol] + Dimethyl sulfoxide [extracellular space] → 2-Demethylmenaquinone 8 [cytosol] + Dimethyl sulfide [extracellular space] + H2O [extracellular space]. Dimethyl sulfoxide reductase (Demethylmenaquinol 8), no gene assigned.
- 2-Demethylmenaquinone 8 + H+ + NADH → 2-Demethylmenaquinol 8 + NAD+ in the cytosol. NADH dehydrogenase (demethylmenaquinone-8 & 0 protons), encoded by WP_082362441.1.

Genes: WP_082362543.1, WP_050435366.1, WP_050432823.1, WP_082362441.1, WP_050433181.1, WP_050431192.1, WP_050429611.1, WP_050435751.1, WP_050429469.1, WP_050428828.1, WP_050428829.1, WP_050435658.1, WP_050428844.1, WP_050433516.1, WP_050433568.1, WP_050434456.1, WP_050435855.1, WP_050429861.1